A KEGG organism pathway
Organism: Durio zibethinus (durian) (Eukaryotes > Plants > Eudicots > Mallow family)
Genes are placed on KEGG's reference pathway by orthology. The organism may not use every step.

[Reaction sequence 1]
1. alpha-D-Glucose => alpha-D-Glucose 6-phosphate. ATP + alpha-D-Glucose <=> ADP + alpha-D-Glucose 6-phosphate (R01786, EC 2.7.1.1). Catalysed by hexokinase: 111274573, 111278957, 111281155, 111284200, 111288087, 111290828, 111303165, 111303503, 111303941, 111306499, HKL3 (111316162).
2. alpha-D-Glucose 6-phosphate <=> D-Fructose 6-phosphate (R13199, EC 5.3.1.9). Catalysed by glucose-6-phosphate isomerase: 111288206, 111312699, 111315361, 111315541.
3. D-Fructose 6-phosphate => D-Fructose 1,6-bisphosphate. ATP + D-Fructose 6-phosphate <=> ADP + D-Fructose 1,6-bisphosphate (R00756, EC 2.7.1.11). Catalysed by 6-phosphofructokinase 1: 111274579, 111280804, 111285266, 111286103, PFK4 (111289246), PFK5 (111292372), 111302959, 111303143, 111316139.
4. D-Fructose 1,6-bisphosphate <=> Glycerone phosphate + D-Glyceraldehyde 3-phosphate (R01068, EC 4.1.2.13). Catalysed by fructose-bisphosphate aldolase, class I: 111275549, 111282534, PDE345 (111287586), 111293901, 111296137, 111297280, 111300085, 111308813, 111311753.
5. Glycerone phosphate <=> D-Glyceraldehyde 3-phosphate. D-Glyceraldehyde 3-phosphate <=> Glycerone phosphate (R01015, EC 5.3.1.1). Catalysed by triosephosphate isomerase (TIM): 111296416, 111297660, 111302154, 111304330, 111308772, TPI (111310206).
6. D-Glyceraldehyde 3-phosphate <=> 3-Phospho-D-glyceroyl phosphate. D-Glyceraldehyde 3-phosphate + Orthophosphate + NAD+ <=> 3-Phospho-D-glyceroyl phosphate + NADH + H+ (R01061, EC 1.2.1.12). Catalysed by glyceraldehyde 3-phosphate dehydrogenase (phosphorylating): 111287013, 111287673, 111291033, 111291720, 111298942, 111299537, 111316372, 111317966.
7. 3-Phospho-D-glyceroyl phosphate <=> 3-Phospho-D-glycerate. ATP + 3-Phospho-D-glycerate <=> ADP + 3-Phospho-D-glyceroyl phosphate (R01512, EC 2.7.2.3). Catalysed by phosphoglycerate kinase: 111276072, 111276073, 111298931, 111298932, 111300181, 111302866, 111311824.
8. 3-Phospho-D-glycerate <=> 2-Phospho-D-glycerate. 2-Phospho-D-glycerate <=> 3-Phospho-D-glycerate (R01518, EC 5.4.2.11, 5.4.2.12). Catalysed by 2,3-bisphosphoglycerate-dependent phosphoglycerate mutase: 111312365, 111315590; 2,3-bisphosphoglycerate-independent phosphoglycerate mutase: 111279593, 111307714; 2,3-bisphosphoglycerate-dependent phosphoglycerate mutase: 111292391, 111299999, 111317122.
9. 2-Phospho-D-glycerate <=> Phosphoenolpyruvate. 2-Phospho-D-glycerate <=> Phosphoenolpyruvate + H2O (R00658, EC 4.2.1.11). Catalysed by enolase 1/2/3: 111285314, ENO1 (111289713), 111290728, 111296671, 111302132, 111311761.
10. Phosphoenolpyruvate => Pyruvate. ATP + Pyruvate <=> ADP + Phosphoenolpyruvate (R00200, EC 2.7.1.40). Catalysed by pyruvate kinase: PKP3 (111276462), 111277075, PKP-ALPHA (111279771), 111282081, 111283479, 111289869, 111289913, 111294602, 111295091, 111295673, 111296061, 111296470, 111296610, 111301797, 111302802, 111306673, 111309033, 111309182, 111309601, 111310379, 111311768.

[Reaction sequence 2]
1. Oxaloacetate => Phosphoenolpyruvate. ATP + Oxaloacetate <=> ADP + Phosphoenolpyruvate + CO2 (R00341, EC 4.1.1.49). Catalysed by phosphoenolpyruvate carboxykinase (ATP): 111292953, 111299901, 111299902, 111301034, 111312493.
2. Phosphoenolpyruvate <=> 2-Phospho-D-glycerate. Reaction R00658 (111285314, ENO1, 111290728, 111296671, 111302132, 111311761), as in step 9 of reaction sequence 1.
3. 2-Phospho-D-glycerate <=> 3-Phospho-D-glycerate. Reaction R01518 (111312365, 111315590, 111279593, 111307714, 111292391, 111299999, 111317122), as in step 8 of reaction sequence 1.
4. 3-Phospho-D-glycerate <=> 3-Phospho-D-glyceroyl phosphate. Reaction R01512 (111276072, 111276073, 111298931, 111298932, 111300181, 111302866, 111311824), as in step 7 of reaction sequence 1.
5. 3-Phospho-D-glyceroyl phosphate <=> D-Glyceraldehyde 3-phosphate. Reaction R01061 (111287013, 111287673, 111291033, 111291720, 111298942, 111299537, 111316372, 111317966), as in step 6 of reaction sequence 1.
6. D-Glyceraldehyde 3-phosphate <=> Glycerone phosphate. Reaction R01015 (111296416, 111297660, 111302154, 111304330, 111308772, TPI), as in step 5 of reaction sequence 1.
7. Glycerone phosphate + D-Glyceraldehyde 3-phosphate <=> D-Fructose 1,6-bisphosphate. Reaction R01068 (111275549, 111282534, PDE345, 111293901, 111296137, 111297280, 111300085, 111308813, 111311753), as in step 4 of reaction sequence 1.
8. D-Fructose 1,6-bisphosphate => D-Fructose 6-phosphate. D-Fructose 1,6-bisphosphate + H2O <=> D-Fructose 6-phosphate + Orthophosphate (R00762, EC 3.1.3.11). Catalysed by fructose-1,6-bisphosphatase I: HCEF1 (111295554), 111308674, 111309074, 111311114, 111312211, 111315004.

[Reaction sequence 3]
1. Pyruvate + Thiamin diphosphate => 2-(alpha-Hydroxyethyl)thiamine diphosphate. Pyruvate + Thiamin diphosphate <=> 2-(alpha-Hydroxyethyl)thiamine diphosphate + CO2 (R00014, EC 1.2.4.1, 4.1.1.1). Catalysed by pyruvate dehydrogenase E1 component subunit alpha: 111282442, 111304882, 111317826; pyruvate dehydrogenase E1 component subunit beta: 111274846, 111280989, 111282390, 111289495, 111318438; pyruvate decarboxylase: 111274987, 111281095, 111285332, 111295226, 111312073.
2. 2-(alpha-Hydroxyethyl)thiamine diphosphate + Enzyme N6-(lipoyl)lysine <=> [Dihydrolipoyllysine-residue acetyltransferase] S-acetyldihydrolipoyllysine + Thiamin diphosphate (R03270, EC 1.2.4.1). Catalysed by pyruvate dehydrogenase E1 component subunit alpha: 111282442, 111304882, 111317826; pyruvate dehydrogenase E1 component subunit beta: 111274846, 111280989, 111282390, 111289495, 111318438.
3. [Dihydrolipoyllysine-residue acetyltransferase] S-acetyldihydrolipoyllysine <=> Acetyl-CoA + Enzyme N6-(dihydrolipoyl)lysine. Acetyl-CoA + Enzyme N6-(dihydrolipoyl)lysine <=> CoA + [Dihydrolipoyllysine-residue acetyltransferase] S-acetyldihydrolipoyllysine (R02569, EC 2.3.1.12). Catalysed by pyruvate dehydrogenase E2 component (dihydrolipoyllysine-residue acetyltransferase): 111274658, EMB3003 (111276726), 111278997, 111280456, 111282345, LTA3 (111293569), 111297690, LTA2 (111318387).
Alternative to steps 1-3: Pyruvate => Acetyl-CoA. Pyruvate + CoA + NAD+ <=> Acetyl-CoA + CO2 + NADH + H+ (R00209, EC 1.2.1.104). Catalysed by pyruvate dehydrogenase E1 component subunit alpha: 111282442, 111304882, 111317826; pyruvate dehydrogenase E1 component subunit beta: 111274846, 111280989, 111282390, 111289495, 111318438; dihydrolipoyl dehydrogenase: 111280077, 111280178, 111306914, MTLPD2 (111306958); pyruvate dehydrogenase E2 component (dihydrolipoyllysine-residue acetyltransferase): 111274658, EMB3003, 111278997, 111280456, 111282345, LTA3, 111297690, LTA2.
4. Enzyme N6-(dihydrolipoyl)lysine <=> Enzyme N6-(lipoyl)lysine. Enzyme N6-(dihydrolipoyl)lysine + NAD+ <=> Enzyme N6-(lipoyl)lysine + NADH + H+ (R07618, EC 1.8.1.4). Catalysed by dihydrolipoyl dehydrogenase: 111280077, 111280178, 111306914, MTLPD2.

[Further reactions]
alpha-D-Glucose <=> beta-D-Glucose (R01602, EC 5.1.3.3). Catalysed by aldose 1-epimerase: 111291177, 111292111, 111292371, 111303445.
beta-D-Glucose => beta-D-Glucose 6-phosphate. ATP + beta-D-Glucose <=> ADP + beta-D-Glucose 6-phosphate (R01600, EC 2.7.1.1). Catalysed by hexokinase: 111274573, 111278957, 111281155, 111284200, 111288087, 111290828, 111303165, 111303503, 111303941, 111306499, HKL3.
alpha-D-Glucose 6-phosphate <=> beta-D-Glucose 6-phosphate (R02739, EC 5.1.3.15, 5.3.1.9). Catalysed by glucose-6-phosphate 1-epimerase: 111274764, 111280443, 111285454, 111287179, 111290020, 111291856, 111292144, 111301747, 111304807, 111313326, 111315693; glucose-6-phosphate isomerase: 111288206, 111312699, 111315361, 111315541.
alpha-D-Glucose 6-phosphate <=> beta-D-Fructose 6-phosphate (R02740, EC 5.3.1.9). Catalysed by glucose-6-phosphate isomerase: 111288206, 111312699, 111315361, 111315541.
D-Fructose 6-phosphate <=> D-Fructose 1,6-bisphosphate. Diphosphate + D-Fructose 6-phosphate <=> Orthophosphate + D-Fructose 1,6-bisphosphate (R00764, EC 2.7.1.90). Catalysed by diphosphate-dependent phosphofructokinase: 111275234, 111280512, 111312944, 111314551, 111315216.
D-Glyceraldehyde 3-phosphate => 3-Phospho-D-glycerate. D-Glyceraldehyde 3-phosphate + NADP+ + H2O <=> 3-Phospho-D-glycerate + NADPH + H+ (R01058, EC 1.2.1.9). Catalysed by glyceraldehyde-3-phosphate dehydrogenase (NADP+): 111285092, 111285241, 111304084.
2,3-Bisphospho-D-glycerate => 2-Phospho-D-glycerate. 2,3-Bisphospho-D-glycerate + H2O <=> 2-Phospho-D-glycerate + Orthophosphate (R09532, EC 3.1.3.80). Catalysed by multiple inositol-polyphosphate phosphatase / 2,3-bisphosphoglycerate 3-phosphatase: 111298017.
Pyruvate <=> Phosphoenolpyruvate. ATP + Pyruvate + Orthophosphate <=> AMP + Phosphoenolpyruvate + Diphosphate (R00206, EC 2.7.9.1). Catalysed by pyruvate, orthophosphate dikinase: 111279865, 111307157, 111307438.
Acetate => Acetyl-CoA. ATP + Acetate + CoA <=> AMP + Diphosphate + Acetyl-CoA (R00235, EC 6.2.1.1). Catalysed by acetyl-CoA synthetase: 111295061, 111310067; acetate/butyrate---CoA ligase: 111279596, AAE7 (111306910).
2-(alpha-Hydroxyethyl)thiamine diphosphate => Acetaldehyde. Acetaldehyde + Thiamin diphosphate <=> 2-(alpha-Hydroxyethyl)thiamine diphosphate (R00755, EC 4.1.1.1). Catalysed by pyruvate decarboxylase: 111274987, 111281095, 111285332, 111295226, 111312073.
Acetaldehyde <=> Acetate. Acetaldehyde + NAD+ + H2O <=> Acetate + NADH + H+ (R00710, EC 1.2.1.3). Catalysed by aldehyde dehydrogenase (NAD+): 111279172, 111283062, 111287532, 111287719, 111289111, 111289911, 111291759, 111298298, 111299735, 111303999, 111306928, 111315650, ALDH3F1 (111317221), 111317858; aldehyde dehydrogenase family 7 member A1: 111274705, 111281212.
(S)-Lactate <=> Pyruvate. (S)-Lactate + NAD+ <=> Pyruvate + NADH + H+ (R00703, EC 1.1.1.27). Catalysed by L-lactate dehydrogenase: 111290053, 111315299.
Ethanol <=> Acetaldehyde. Ethanol + NADP+ <=> Acetaldehyde + NADPH + H+ (R00746, EC 1.1.1.2). Catalysed by alcohol dehydrogenase (NADP+): 111281762, 111288317, 111301135, 111310630, 111311097, 111311975, 111311976, 111311977, 111318176.
Ethanol <=> Acetaldehyde. Ethanol + NAD+ <=> Acetaldehyde + NADH + H+ (R00754, EC 1.1.1.1). Catalysed by alcohol dehydrogenase: 111279313, 111289665, 111294076; S-(hydroxymethyl)glutathione dehydrogenase / alcohol dehydrogenase: 111277743, 111277744, 111277745, 111299772, 111305357, 111311285, 111312881, 111314360, 111314939; alcohol dehydrogenase class-P: 111279313, 111289665, 111294076, 111292596, 111305380, 111305381, 111312219, 111312220, 111312221, 111315685.
D-Glucose 1-phosphate <=> alpha-D-Glucose 6-phosphate (R00959, EC 5.4.2.2). Catalysed by phosphoglucomutase: 111282045, 111289821, 111310405, 111318069.

This pathway is Glycolysis / Gluconeogenesis - Durio zibethinus (durian).
KEGG pathway dzi00010
Class: Metabolism > Carbohydrate metabolism

[Modules complete in this genome]
Glycolysis, core module involving three-carbon compounds (M00002)
Gluconeogenesis, oxaloacetate => fructose-6P (M00003)
Glycolysis (Embden-Meyerhof pathway), glucose => pyruvate (M00001)
Pyruvate oxidation, pyruvate => acetyl-CoA (M00307)
